Organism: Xylaria multiplex. Proteins placed by automatic annotation (unreviewed entries).

Member: gamma-glutamyltransferase (EC 2.3.2.2); glutathione gamma-glutamate hydrolase (EC 3.4.19.13). Genes: GQX73_g5485 (A0A7C8INB3)
  an N-terminal (5-L-glutamyl)-[peptide] + an alpha-amino acid = 5-L-glutamyl amino acid + an N-terminal L-alpha-aminoacyl-[peptide] [RHEA:23904]
  glutathione + H2O = L-cysteinylglycine + L-glutamate [RHEA:28807]
  an S-substituted glutathione + H2O = an S-substituted L-cysteinylglycine + L-glutamate [RHEA:59468]
Member: glutathione gamma-glutamate hydrolase (EC 3.4.19.13); gamma-glutamyltransferase (EC 2.3.2.2). Genes: GQX73_g2046 (A0A7C8IUQ5)
  an S-substituted glutathione + H2O = an S-substituted L-cysteinylglycine + L-glutamate [RHEA:59468]
  an N-terminal (5-L-glutamyl)-[peptide] + an alpha-amino acid = 5-L-glutamyl amino acid + an N-terminal L-alpha-aminoacyl-[peptide] [RHEA:23904]
  glutathione + H2O = L-cysteinylglycine + L-glutamate [RHEA:28807]

Pathway: glutathione metabolism (sulfur metabolism) in Xylaria multiplex.
